Pyrimidine degradation in Salinilacihabitans rarus AD-4

Genome GCF_024296665.1 (Euryarchaeota); 6 of 7 orthologous groups present.

- SsuD, Pyrimidine monooxygenase RutA (COG2141; EC 1.14.99.46): NKG98_RS01355 (WP_254767952.1, 334 aa), NKG98_RS02565 (WP_254768178.1, 334 aa), NKG98_RS14335 (WP_254766594.1, 333 aa), NKG98_RS14560 (WP_254766651.1, 308 aa), NKG98_RS17515 (WP_254767416.1, 342 aa), NKG98_RS18765 (WP_254767652.1, 318 aa)
- PncA, Ureidoacrylate amidohydrolase (COG1335; EC 3.5.1.110): NKG98_RS11150 (WP_254765998.1, 190 aa)
- RidA, Enamine deaminase RidA (COG0251; EC 3.5.99.10): NKG98_RS10780 (WP_254765930.1, 126 aa)
- NfnB, Malonic semialdehyde reductase (COG0778; EC 1.1.1.298): NKG98_RS11800 (WP_254766116.1, 515 aa)
- YdfG, 3-hydroxy acid dehydrogenase (COG4221; 1.1.1.298;EC 1.1.1.381): NKG98_RS09500 (WP_254769416.1, 326 aa), NKG98_RS14120 (WP_254766551.1, 247 aa)
- UraA, Xanthine/uracil permease (COG2233): NKG98_RS17585 (WP_254767429.1, 511 aa)
Not found in this genome: RutF (COG1853)
